# Peroxisome - Jonesia denitrificans
KEGG pathway jde04146
Organism: Jonesia denitrificans (Prokaryotes > Bacteria > Actinomycetota > Jonesia)
The steps and any description are KEGG's general ones. This genome's genes are matched to them by orthology.
Class: Cellular Processes > Transport and catabolism

Genes
* Jden_2376: acyl-CoA oxidase domain protein [K00232; EC 1.3.3.6]
* Jden_0962: AMP-dependent synthetase and ligase [K01897; EC 6.2.1.3]
* Jden_1327: AMP-dependent synthetase and ligase [K01897; EC 6.2.1.3]
* Jden_1442: AMP-dependent synthetase and ligase [K01897; EC 6.2.1.3]
* Jden_0685: isocitrate dehydrogenase, NADP-dependent [K00031; EC 1.1.1.42]
* Jden_1101: Catalase [K03781; EC 1.11.1.6]
* Jden_1450: Superoxide dismutase [K04564; EC 1.15.1.1]
